DTDP-L-rhamnose biosynthesis in Myxacorys almedinensis A

Class: Carbohydrate biosynthesis. Proteins placed by automatic annotation (unreviewed entries).

Member: dTDP-4-dehydrorhamnose 3,5-epimerase (EC 5.1.3.13). Genes: rfbC (GS601_20260, A0A8J7Z7K4)
  dTDP-4-dehydro-6-deoxy-alpha-D-glucose = dTDP-4-dehydro-beta-L-rhamnose [RHEA:16969]
